Thiamine diphosphate biosynthesis in Anaerocolumna sedimenticola

Class: Cofactor biosynthesis. Proteins placed by automatic annotation (unreviewed entries).

Sub-pathway: thiamine phosphate from 4-amino-2-methyl-5-diphosphomethylpyrimidine and 4-methyl-5-(2-phosphoethyl)-thiazole
Step 1 of 1: thiamine phosphate synthase (EC 2.5.1.3). Genes: thiE (Ana3638_17270, A0A6P1TM72)
  2-(2-carboxy-4-methylthiazol-5-yl)ethyl phosphate + 4-amino-2-methyl-5-(diphosphooxymethyl)pyrimidine + 2 H(+) = thiamine phosphate + CO2 + diphosphate [RHEA:47848]
  4-methyl-5-(2-phosphooxyethyl)-thiazole + 4-amino-2-methyl-5-(diphosphooxymethyl)pyrimidine + H(+) = thiamine phosphate + diphosphate [RHEA:22328]
  2-[(2R,5Z)-2-carboxy-4-methylthiazol-5(2H)-ylidene]ethyl phosphate + 4-amino-2-methyl-5-(diphosphooxymethyl)pyrimidine + 2 H(+) = thiamine phosphate + CO2 + diphosphate [RHEA:47844]

Not placed at a step:
Member: tRNA uracil 4-sulfurtransferase (EC 2.8.1.4). Genes: thiI (Ana3638_15020, A0A6P1TN89)
  [ThiI sulfur-carrier protein]-S-sulfanyl-L-cysteine + a uridine in tRNA + 2 reduced [2Fe-2S]-[ferredoxin] + ATP + H(+) = [ThiI sulfur-carrier protein]-L-cysteine + a 4-thiouridine in tRNA + 2 oxidized [2Fe-2S]-[ferredoxin] + AMP + diphosphate [RHEA:24176]
  [ThiS sulfur-carrier protein]-C-terminal Gly-Gly-AMP + S-sulfanyl-L-cysteinyl-[cysteine desulfurase] + AH2 = [ThiS sulfur-carrier protein]-C-terminal-Gly-aminoethanethioate + L-cysteinyl-[cysteine desulfurase] + A + AMP + 2 H(+) [RHEA:43340]
Member: phosphomethylpyrimidine synthase (EC 4.1.99.17). Genes: thiC (Ana3638_17255, A0A6P1TPS0)
  5-amino-1-(5-phospho-beta-D-ribosyl)imidazole + S-adenosyl-L-methionine = 4-amino-2-methyl-5-(phosphooxymethyl)pyrimidine + CO + 5'-deoxyadenosine + formate + L-methionine + 3 H(+) [RHEA:24840]
